# Monobactam biosynthesis - Microbacterium suwonense
KEGG pathway msuw00261
Organism: Microbacterium suwonense (Prokaryotes > Bacteria > Actinomycetota > Microbacterium)
Genes are placed on KEGG's reference pathway by orthology. The organism may not use every step.
Class: Metabolism > Biosynthesis of other secondary metabolites

Reactions:
L-Aspartate => 4-Phospho-L-aspartate. ATP + L-Aspartate <=> ADP + 4-Phospho-L-aspartate (R00480, EC 2.7.2.4). Catalysed by aspartate kinase: GCM10025863_00830.
Pyruvate + L-Aspartate 4-semialdehyde => (2S,4S)-4-Hydroxy-2,3,4,5-tetrahydrodipicolinate. L-Aspartate 4-semialdehyde + Pyruvate <=> (2S,4S)-4-Hydroxy-2,3,4,5-tetrahydrodipicolinate + H2O (R10147, EC 4.3.3.7). Catalysed by 4-hydroxy-tetrahydrodipicolinate synthase: dapA (GCM10025863_11750).
(2S,4S)-4-Hydroxy-2,3,4,5-tetrahydrodipicolinate => 2,3,4,5-Tetrahydrodipicolinate. 2,3,4,5-Tetrahydrodipicolinate + NAD+ + H2O <=> (2S,4S)-4-Hydroxy-2,3,4,5-tetrahydrodipicolinate + NADH + H+ (R04198, EC 1.17.1.8). Catalysed by 4-hydroxy-tetrahydrodipicolinate reductase: dapB (GCM10025863_11870).
(2S,4S)-4-Hydroxy-2,3,4,5-tetrahydrodipicolinate => 2,3,4,5-Tetrahydrodipicolinate. 2,3,4,5-Tetrahydrodipicolinate + NADP+ + H2O <=> (2S,4S)-4-Hydroxy-2,3,4,5-tetrahydrodipicolinate + NADPH + H+ (R04199, EC 1.17.1.8). Catalysed by 4-hydroxy-tetrahydrodipicolinate reductase: dapB.

Other genes on the map:
asd (GCM10025863_00860): aspartate-semialdehyde dehydrogenase [K00133; EC 1.2.1.11]
